Clusters of the STRING functional association network
Organism: Strongylocentrotus purpuratus

Protein import into mitochondrial matrix: W4XBM9_STRPU, W4XC63_STRPU, W4XCN2_STRPU, W4XF38_STRPU, W4XGK2_STRPU, W4XNX8_STRPU, W4XVK5_STRPU, W4Y4A2_STRPU, W4Y4N5_STRPU, W4Y5G7_STRPU, W4YCB7_STRPU, W4YHL2_STRPU, W4YIC0_STRPU, W4YR29_STRPU, W4Z6N3_STRPU, W4Z8E4_STRPU, W4ZC91_STRPU, W4ZHG2_STRPU, W4ZKR8_STRPU
TIM23 mitochondrial import inner membrane translocase complex, and Tim44 is an essential component of the machinery that mediates the translocation of nuclear-encoded proteins across the mitochondrial inner membrane PUBMED:10430866. Tim44 is thought to bind phospholipids of the mitochondrial inner membrane both by ...: W4XBM9_STRPU, W4XC63_STRPU, W4XF38_STRPU, W4Y4A2_STRPU, W4Y4N5_STRPU, W4Y5G7_STRPU, W4YCB7_STRPU, W4YIC0_STRPU, W4YR29_STRPU, W4Z6N3_STRPU, W4Z8E4_STRPU
TIM23 mitochondrial import inner membrane translocase complex, and Tim44 is an essential component of the machinery that mediates the translocation of nuclear-encoded proteins across the mitochondrial inner membrane PUBMED:10430866. Tim44 is thought to bind phospholipids of the mitochondrial inner membrane both by ...: W4XC63_STRPU, W4Y4N5_STRPU, W4YCB7_STRPU, W4YR29_STRPU, W4Z6N3_STRPU
Eukaryotic porin, and Mitochondrion targeting sequence binding: W4XCN2_STRPU, W4XGK2_STRPU, W4YHL2_STRPU, W4ZC91_STRPU, W4ZKR8_STRPU
Tim10/DDP family zinc finger, and TIM22 mitochondrial import inner membrane insertion complex: W4XQJ0_STRPU, W4XQZ5_STRPU, W4XZH2_STRPU, W4Y053_STRPU, W4Y805_STRPU, W4YDG9_STRPU, W4ZBI3_STRPU
Cristae formation, and SAM complex: W4XLS8_STRPU, W4XVQ7_STRPU, W4Y1G7_STRPU, W4YKT9_STRPU, W4YLZ4_STRPU, W4YMU7_STRPU, W4YN43_STRPU, W4YN59_STRPU, W4Z7Y9_STRPU, W4Z9J8_STRPU, W4ZFI6_STRPU
MICOS complex: W4XLS8_STRPU, W4YLZ4_STRPU, W4YMU7_STRPU, W4Z7Y9_STRPU, W4Z9J8_STRPU
Prohibitin homologues, and Mitochondrial calcium ion transport: W4X9U2_STRPU, W4XCJ3_STRPU, W4XG59_STRPU, W4XII1_STRPU, W4XK86_STRPU, W4XLH8_STRPU, W4XNF8_STRPU, W4XNH7_STRPU, W4XNS9_STRPU, W4XP88_STRPU, W4XP89_STRPU, W4XQY5_STRPU, W4XXY5_STRPU, W4Y1Y2_STRPU, W4Y6N6_STRPU, W4Y7G6_STRPU, W4Y7R1_STRPU, W4Y859_STRPU, W4YAY7_STRPU, W4YD95_STRPU, W4YFH3_STRPU, W4YFM6_STRPU, W4YFM7_STRPU, W4YFM8_STRPU, W4YFM9_STRPU, W4YFN0_STRPU, W4YFN1_STRPU, W4YFN2_STRPU, W4YLU1_STRPU, W4YM70_STRPU, W4YMT5_STRPU, W4YS63_STRPU, W4YT39_STRPU, W4YUW2_STRPU, W4YY58_STRPU, W4YZ08_STRPU, W4Z2F5_STRPU, W4Z2F7_STRPU, W4Z2R2_STRPU, W4Z3M3_STRPU, W4Z7B5_STRPU, W4Z8L5_STRPU, W4ZA54_STRPU, W4ZAP3_STRPU, W4ZAT7_STRPU, W4ZBT8_STRPU, W4ZFI1_STRPU, W4ZFT0_STRPU, W4ZGI2_STRPU, W4ZHK8_STRPU, W4ZI45_STRPU
Prohibitin homologues, and Mitochondrial calcium ion transport: W4X9U2_STRPU, W4XCJ3_STRPU, W4XII1_STRPU, W4XLH8_STRPU, W4XNF8_STRPU, W4XNH7_STRPU, W4XNS9_STRPU, W4XP88_STRPU, W4XP89_STRPU, W4XQY5_STRPU, W4Y1Y2_STRPU, W4Y6N6_STRPU, W4Y7G6_STRPU, W4YAY7_STRPU, W4YD95_STRPU, W4YFH3_STRPU, W4YFM6_STRPU, W4YFM7_STRPU, W4YFM8_STRPU, W4YFM9_STRPU, W4YFN1_STRPU, W4YFN2_STRPU, W4YLU1_STRPU, W4YM70_STRPU, W4YMT5_STRPU, W4YS63_STRPU, W4YT39_STRPU, W4YUW2_STRPU, W4YY58_STRPU, W4YZ08_STRPU, W4Z2F5_STRPU, W4Z2F7_STRPU, W4Z2R2_STRPU, W4Z3M3_STRPU, W4Z7B5_STRPU, W4Z8L5_STRPU, W4ZA54_STRPU, W4ZAT7_STRPU, W4ZFI1_STRPU, W4ZFT0_STRPU, W4ZGI2_STRPU, W4ZHK8_STRPU, W4ZI45_STRPU
Prohibitin homologues, and Mitochondrial calcium ion transport: W4X9U2_STRPU, W4XCJ3_STRPU, W4XII1_STRPU, W4XLH8_STRPU, W4XNF8_STRPU, W4XNS9_STRPU, W4XP88_STRPU, W4XP89_STRPU, W4XQY5_STRPU, W4Y1Y2_STRPU, W4Y7G6_STRPU, W4YAY7_STRPU, W4YD95_STRPU, W4YFH3_STRPU, W4YFM6_STRPU, W4YFM7_STRPU, W4YFM8_STRPU, W4YFM9_STRPU, W4YFN1_STRPU, W4YFN2_STRPU, W4YLU1_STRPU, W4YM70_STRPU, W4YMT5_STRPU, W4YT39_STRPU, W4YUW2_STRPU, W4YZ08_STRPU, W4Z2F5_STRPU, W4Z2F7_STRPU, W4Z2R2_STRPU, W4Z3M3_STRPU, W4Z7B5_STRPU, W4Z8L5_STRPU, W4ZA54_STRPU, W4ZAT7_STRPU, W4ZFI1_STRPU, W4ZFT0_STRPU, W4ZGI2_STRPU, W4ZI45_STRPU
Prohibitin homologues, and Mitochondrial calcium ion transport: W4X9U2_STRPU, W4XCJ3_STRPU, W4XII1_STRPU, W4XLH8_STRPU, W4XNF8_STRPU, W4XNS9_STRPU, W4XP88_STRPU, W4XP89_STRPU, W4XQY5_STRPU, W4Y1Y2_STRPU, W4Y7G6_STRPU, W4YAY7_STRPU, W4YD95_STRPU, W4YFH3_STRPU, W4YFM7_STRPU, W4YFM8_STRPU, W4YFM9_STRPU, W4YFN1_STRPU, W4YFN2_STRPU, W4YLU1_STRPU, W4YM70_STRPU, W4YT39_STRPU, W4YUW2_STRPU, W4Z2F5_STRPU, W4Z2F7_STRPU, W4Z2R2_STRPU, W4Z7B5_STRPU, W4Z8L5_STRPU, W4ZAT7_STRPU, W4ZFI1_STRPU, W4ZGI2_STRPU
Mitochondrial calcium ion transport, and Prohibitin homologues: W4XCJ3_STRPU, W4XII1_STRPU, W4XLH8_STRPU, W4XNF8_STRPU, W4XP88_STRPU, W4XP89_STRPU, W4XQY5_STRPU, W4Y1Y2_STRPU, W4Y7G6_STRPU, W4YD95_STRPU, W4YFH3_STRPU, W4YFM8_STRPU, W4YFM9_STRPU, W4YFN1_STRPU, W4YFN2_STRPU, W4YM70_STRPU, W4YT39_STRPU, W4YUW2_STRPU, W4Z2F5_STRPU, W4Z2F7_STRPU, W4Z2R2_STRPU, W4Z7B5_STRPU, W4Z8L5_STRPU, W4ZAT7_STRPU, W4ZFI1_STRPU, W4ZGI2_STRPU
Mitochondrial calcium ion transport, and Positive regulation of mitochondrial calcium ion concentration: W4XCJ3_STRPU, W4XII1_STRPU, W4XLH8_STRPU, W4XNF8_STRPU, W4XP88_STRPU, W4XP89_STRPU, W4XQY5_STRPU, W4Y1Y2_STRPU, W4Y7G6_STRPU, W4YD95_STRPU, W4YFH3_STRPU, W4YFN1_STRPU, W4YM70_STRPU, W4YT39_STRPU, W4YUW2_STRPU, W4Z2R2_STRPU, W4Z7B5_STRPU, W4Z8L5_STRPU, W4ZAT7_STRPU, W4ZFI1_STRPU, W4ZGI2_STRPU
Processing of SMDT1: W4XCJ3_STRPU, W4XII1_STRPU, W4XNF8_STRPU, W4XQY5_STRPU, W4Y1Y2_STRPU, W4Y7G6_STRPU, W4YD95_STRPU, W4YM70_STRPU, W4YT39_STRPU, W4YUW2_STRPU, W4Z2R2_STRPU, W4Z7B5_STRPU, W4Z8L5_STRPU, W4ZAT7_STRPU, W4ZGI2_STRPU
Mitochondrial prohibitin complex, and C-terminal region of band_7: W4XCJ3_STRPU, W4XNF8_STRPU, W4Y7G6_STRPU, W4YT39_STRPU, W4Z2R2_STRPU
Structural constituent of chromatin, and ESC/E(Z) complex: H3HP56_STRPU, H3HQ31_STRPU, H3I1F0_STRPU, H3IYA6_STRPU, H2B-1, H1G_STRPU, H4, H2A, W4XC69_STRPU, W4XCB6_STRPU, W4XDQ4_STRPU, W4XFC5_STRPU, W4XHE8_STRPU, W4XNI7_STRPU, W4XNN6_STRPU, W4XNU5_STRPU, W4XTS7_STRPU, W4XVR7_STRPU, W4XVS5_STRPU, W4XW29_STRPU, W4XZX1_STRPU, W4Y3J9_STRPU, W4Y7I1_STRPU, W4Y8T3_STRPU, W4YA10_STRPU, W4YBG4_STRPU, W4YBN8_STRPU, W4YF99_STRPU, W4YGI7_STRPU, W4YI34_STRPU, W4YID0_STRPU, W4YNQ8_STRPU, W4YQF5_STRPU, W4YRX5_STRPU, W4YRY4_STRPU, W4YTF1_STRPU, W4YTJ5_STRPU, W4YUV9_STRPU, W4YW97_STRPU, W4YZJ8_STRPU, W4Z0U4_STRPU, W4Z4B0_STRPU, W4Z4H1_STRPU, W4Z4M1_STRPU, W4Z5G1_STRPU, W4Z5L3_STRPU, W4Z620_STRPU, W4Z680_STRPU, W4Z6A1_STRPU, W4Z748_STRPU, W4ZAH1_STRPU, W4ZBK1_STRPU, W4ZD45_STRPU, W4ZF77_STRPU, W4ZGY7_STRPU, W4ZHS7_STRPU, W4ZKD7_STRPU, W4ZKU4_STRPU, W4ZL59_STRPU
Calcium import into the mitochondrion: W4XQY5_STRPU, W4YD95_STRPU, W4YM70_STRPU, W4Z7B5_STRPU, W4ZGI2_STRPU
Structural constituent of chromatin, and ESC/E(Z) complex: H3HP56_STRPU, H3HQ31_STRPU, H3I1F0_STRPU, H3IYA6_STRPU, H2B-1, H1G_STRPU, H4, H2A, W4XC69_STRPU, W4XCB6_STRPU, W4XDQ4_STRPU, W4XFC5_STRPU, W4XHE8_STRPU, W4XNI7_STRPU, W4XNN6_STRPU, W4XNU5_STRPU, W4XTS7_STRPU, W4XVR7_STRPU, W4XVS5_STRPU, W4XW29_STRPU, W4XZX1_STRPU, W4Y3J9_STRPU, W4Y7I1_STRPU, W4YA10_STRPU, W4YBG4_STRPU, W4YBN8_STRPU, W4YF99_STRPU, W4YGI7_STRPU, W4YI34_STRPU, W4YNQ8_STRPU, W4YRX5_STRPU, W4YRY4_STRPU, W4YTF1_STRPU, W4YUV9_STRPU, W4YW97_STRPU, W4YZJ8_STRPU, W4Z0U4_STRPU, W4Z4H1_STRPU, W4Z4M1_STRPU, W4Z5G1_STRPU, W4Z5L3_STRPU, W4Z620_STRPU, W4Z680_STRPU, W4Z748_STRPU, W4ZAH1_STRPU, W4ZBK1_STRPU, W4ZD45_STRPU, W4ZF77_STRPU, W4ZGY7_STRPU, W4ZHS7_STRPU, W4ZKD7_STRPU, W4ZL59_STRPU
Structural constituent of chromatin, and ESC/E(Z) complex: H3I1F0_STRPU, H3IYA6_STRPU, H2B-1, H4, H2A, W4XC69_STRPU, W4XDQ4_STRPU, W4XFC5_STRPU, W4XHE8_STRPU, W4XNI7_STRPU, W4XNN6_STRPU, W4XNU5_STRPU, W4XTS7_STRPU, W4XVR7_STRPU, W4XVS5_STRPU, W4XW29_STRPU, W4XZX1_STRPU, W4Y3J9_STRPU, W4Y7I1_STRPU, W4YBG4_STRPU, W4YBN8_STRPU, W4YF99_STRPU, W4YGI7_STRPU, W4YI34_STRPU, W4YNQ8_STRPU, W4YRX5_STRPU, W4YRY4_STRPU, W4YTF1_STRPU, W4YUV9_STRPU, W4YW97_STRPU, W4YZJ8_STRPU, W4Z4H1_STRPU, W4Z5G1_STRPU, W4Z5L3_STRPU, W4Z620_STRPU, W4Z680_STRPU, W4Z748_STRPU, W4ZAH1_STRPU, W4ZD45_STRPU, W4ZF77_STRPU, W4ZGY7_STRPU, W4ZHS7_STRPU, W4ZKD7_STRPU, W4ZL59_STRPU
Structural constituent of chromatin, and ESC/E(Z) complex: H3I1F0_STRPU, H3IYA6_STRPU, H2B-1, H4, H2A, W4XC69_STRPU, W4XDQ4_STRPU, W4XFC5_STRPU, W4XHE8_STRPU, W4XNI7_STRPU, W4XNN6_STRPU, W4XNU5_STRPU, W4XVR7_STRPU, W4XVS5_STRPU, W4XW29_STRPU, W4XZX1_STRPU, W4Y3J9_STRPU, W4Y7I1_STRPU, W4YBG4_STRPU, W4YBN8_STRPU, W4YF99_STRPU, W4YGI7_STRPU, W4YI34_STRPU, W4YNQ8_STRPU, W4YRX5_STRPU, W4YRY4_STRPU, W4YTF1_STRPU, W4YUV9_STRPU, W4YW97_STRPU, W4Z4H1_STRPU, W4Z5G1_STRPU, W4Z620_STRPU, W4Z680_STRPU, W4ZAH1_STRPU, W4ZD45_STRPU, W4ZF77_STRPU, W4ZGY7_STRPU, W4ZHS7_STRPU
RHO GTPases activate CIT, and Cadherin repeats.: W4XXY5_STRPU, W4Y859_STRPU, W4YFN0_STRPU, W4ZAP3_STRPU, W4ZBT8_STRPU
Iron-sulfur cluster assembly, and Mo-molybdopterin cofactor sulfurase activity: W4X9H7_STRPU, W4XB56_STRPU, W4XCH4_STRPU, W4XEB2_STRPU, W4XFX6_STRPU, W4XIF9_STRPU, W4XIL6_STRPU, W4XL93_STRPU, W4XRM6_STRPU, W4XTW2_STRPU, W4XUL6_STRPU, W4XVC3_STRPU, W4Y3M5_STRPU, W4Y3W5_STRPU, W4Y4S5_STRPU, W4Y5N8_STRPU, W4Y8R3_STRPU, W4YA72_STRPU, W4YEZ3_STRPU, W4YHK2_STRPU, W4YK54_STRPU, W4YPL7_STRPU, W4YQ34_STRPU, W4YRA9_STRPU, W4YTF3_STRPU, W4YZN5_STRPU, W4Z053_STRPU, W4Z305_STRPU, W4Z611_STRPU, W4Z6A8_STRPU, W4Z7Q5_STRPU, W4Z883_STRPU, W4Z994_STRPU, W4Z9P6_STRPU, W4ZAE1_STRPU, W4ZBX6_STRPU, W4ZCC4_STRPU, W4ZE95_STRPU, W4ZEK6_STRPU, W4ZFK5_STRPU, W4ZH22_STRPU, W4ZJ00_STRPU
Iron-sulfur cluster assembly, and Mo-molybdopterin cofactor sulfurase activity: W4X9H7_STRPU, W4XCH4_STRPU, W4XL93_STRPU, W4XTW2_STRPU, W4XUL6_STRPU, W4Y3M5_STRPU, W4Y3W5_STRPU, W4YPL7_STRPU, W4Z305_STRPU, W4Z611_STRPU, W4Z7Q5_STRPU, W4Z994_STRPU, W4Z9P6_STRPU, W4ZBX6_STRPU, W4ZCC4_STRPU, W4ZE95_STRPU, W4ZFK5_STRPU, W4ZH22_STRPU, W4ZJ00_STRPU
Mitochondrial iron-sulfur cluster biogenesis, and Selenocysteine lyase activity: W4X9H7_STRPU, W4XL93_STRPU, W4XUL6_STRPU, W4Y3M5_STRPU, W4Y3W5_STRPU, W4Z305_STRPU, W4Z7Q5_STRPU, W4Z9P6_STRPU, W4ZE95_STRPU, W4ZFK5_STRPU, W4ZH22_STRPU
Mixed, incl. ESC/E(Z) complex, and Histone-fold: H3I1F0_STRPU, H3IYA6_STRPU, H2B-1, H4, H2A, W4XC69_STRPU, W4XDQ4_STRPU, W4XFC5_STRPU, W4XHE8_STRPU, W4XNI7_STRPU, W4XNN6_STRPU, W4XVR7_STRPU, W4XZX1_STRPU, W4Y3J9_STRPU, W4Y7I1_STRPU, W4YBG4_STRPU, W4YBN8_STRPU, W4YF99_STRPU, W4YI34_STRPU, W4YRX5_STRPU, W4YUV9_STRPU, W4YW97_STRPU, W4Z4H1_STRPU, W4Z5G1_STRPU, W4Z680_STRPU, W4ZAH1_STRPU, W4ZD45_STRPU, W4ZF77_STRPU, W4ZGY7_STRPU, W4ZHS7_STRPU
Mixed, incl. L-cysteine desulfurase complex, and NifU-like N terminal domain: W4XL93_STRPU, W4XUL6_STRPU, W4Y3M5_STRPU, W4Y3W5_STRPU, W4Z305_STRPU, W4ZFK5_STRPU
Mixed, incl. ESC/E(Z) complex, and Histone H3: H3I1F0_STRPU, H3IYA6_STRPU, H4, W4XDQ4_STRPU, W4XHE8_STRPU, W4XNI7_STRPU, W4XNN6_STRPU, W4Y3J9_STRPU, W4Y7I1_STRPU, W4YBG4_STRPU, W4YBN8_STRPU, W4YF99_STRPU, W4YI34_STRPU, W4YRX5_STRPU, W4YUV9_STRPU, W4YW97_STRPU, W4Z4H1_STRPU, W4Z5G1_STRPU, W4Z680_STRPU, W4ZAH1_STRPU, W4ZD45_STRPU, W4ZF77_STRPU, W4ZGY7_STRPU, W4ZHS7_STRPU
Iron-sulfur cluster assembly, and Heme transmembrane transport: W4XB56_STRPU, W4XEB2_STRPU, W4XFX6_STRPU, W4XIF9_STRPU, W4XRM6_STRPU, W4XVC3_STRPU, W4Y4S5_STRPU, W4Y5N8_STRPU, W4YA72_STRPU, W4YEZ3_STRPU, W4YHK2_STRPU, W4YK54_STRPU, W4YQ34_STRPU, W4YRA9_STRPU, W4YZN5_STRPU, W4Z053_STRPU, W4Z6A8_STRPU, W4Z883_STRPU, W4ZAE1_STRPU, W4ZEK6_STRPU
Iron-sulfur cluster assembly: W4XB56_STRPU, W4XEB2_STRPU, W4XFX6_STRPU, W4XRM6_STRPU, W4XVC3_STRPU, W4Y5N8_STRPU, W4YA72_STRPU, W4YHK2_STRPU, W4YK54_STRPU, W4YQ34_STRPU, W4YRA9_STRPU, W4YZN5_STRPU, W4Z6A8_STRPU, W4Z883_STRPU, W4ZAE1_STRPU
CIA complex, and Response to vitamin K: W4XB56_STRPU, W4XEB2_STRPU, W4XFX6_STRPU, W4XRM6_STRPU, W4XVC3_STRPU, W4Y5N8_STRPU, W4YHK2_STRPU, W4YK54_STRPU, W4YQ34_STRPU, W4Z883_STRPU
CIA complex: W4XB56_STRPU, W4XVC3_STRPU, W4YHK2_STRPU, W4YK54_STRPU, W4YQ34_STRPU
Mixed, incl. ESC/E(Z) complex, and Negative regulation of transcription by RNA polymerase I: H4, W4XDQ4_STRPU, W4Y3J9_STRPU, W4Y7I1_STRPU, W4YBG4_STRPU, W4YBN8_STRPU, W4YF99_STRPU, W4YI34_STRPU, W4YUV9_STRPU, W4YW97_STRPU, W4Z4H1_STRPU, W4Z5G1_STRPU, W4Z680_STRPU, W4ZAH1_STRPU, W4ZD45_STRPU, W4ZF77_STRPU, W4ZGY7_STRPU, W4ZHS7_STRPU
Protoporphyrinogen IX biosynthetic process, and Hyaluronan metabolic process: W4XD14_STRPU, W4XI49_STRPU, W4XK63_STRPU, W4XLU9_STRPU, W4XW04_STRPU, W4XXZ4_STRPU, W4XY52_STRPU, W4Y3E8_STRPU, W4Y5E3_STRPU, W4YCS3_STRPU, W4YII4_STRPU, W4YM78_STRPU, W4YUF4_STRPU, W4YUF5_STRPU, W4Z1L1_STRPU, W4Z796_STRPU, W4Z992_STRPU, W4ZA38_STRPU, W4ZGN3_STRPU, W4ZGN4_STRPU, W4ZGN5_STRPU, W4ZGY9_STRPU, W4ZJD7_STRPU
Protoporphyrinogen IX biosynthetic process, and Ferrochelatase activity: W4XD14_STRPU, W4XI49_STRPU, W4XLU9_STRPU, W4XW04_STRPU, W4XXZ4_STRPU, W4XY52_STRPU, W4Y3E8_STRPU, W4Y5E3_STRPU, W4YCS3_STRPU, W4YII4_STRPU, W4YM78_STRPU, W4Z1L1_STRPU, W4Z796_STRPU, W4Z992_STRPU, W4ZA38_STRPU, W4ZGN5_STRPU, W4ZGY9_STRPU, W4ZJD7_STRPU
Protoporphyrinogen IX biosynthetic process, and Ferrochelatase activity: W4XD14_STRPU, W4XI49_STRPU, W4XLU9_STRPU, W4XXZ4_STRPU, W4Y3E8_STRPU, W4YCS3_STRPU, W4YII4_STRPU, W4YM78_STRPU, W4Z1L1_STRPU, W4Z796_STRPU, W4ZA38_STRPU, W4ZGY9_STRPU, W4ZJD7_STRPU
ESC/E(Z) complex, and Regulation of histone H3-K27 methylation: W4Y3J9_STRPU, W4Y7I1_STRPU, W4YBG4_STRPU, W4YBN8_STRPU, W4YUV9_STRPU, W4Z4H1_STRPU, W4Z5G1_STRPU, W4Z680_STRPU, W4ZD45_STRPU, W4ZF77_STRPU, W4ZGY7_STRPU, W4ZHS7_STRPU
Protoporphyrinogen IX biosynthetic process: W4XD14_STRPU, W4XI49_STRPU, W4XXZ4_STRPU, W4YCS3_STRPU, W4YM78_STRPU, W4Z1L1_STRPU, W4ZA38_STRPU
ESC/E(Z) complex: W4Y7I1_STRPU, W4YBN8_STRPU, W4Z680_STRPU, W4ZD45_STRPU, W4ZF77_STRPU
Hyaluronan metabolic process: W4XK63_STRPU, W4YUF4_STRPU, W4YUF5_STRPU, W4ZGN3_STRPU, W4ZGN4_STRPU
Protein lipoylation, and Vitamin B1 (thiamin) metabolism: W4XLP7_STRPU, W4XML7_STRPU, W4XWR5_STRPU, W4Y211_STRPU, W4Y8W8_STRPU, W4YNA7_STRPU, W4YWP2_STRPU, W4YWU2_STRPU, W4ZBE0_STRPU, W4ZBE1_STRPU, W4ZKH2_STRPU
